AMP biosynthesis via de novo pathway in Parvimonas micra

Class: Purine metabolism. Proteins placed by automatic annotation (unreviewed entries).

Sub-pathway: AMP from IMP
Step 1 of 2: adenylosuccinate synthase (EC 6.3.4.4). Genes: purA (NW74_02690, A0A0B4S1B7)
  IMP + L-aspartate + GTP = N(6)-(1,2-dicarboxyethyl)-AMP + GDP + phosphate + 2 H(+) [RHEA:15753]
Step 2 of 2: adenylosuccinate lyase (EC 4.3.2.2). Genes: NW74_02875 (A0A0B4S0G2)
  (2S)-2-[5-amino-1-(5-phospho-beta-D-ribosyl)imidazole-4-carboxamido]succinate = 5-amino-1-(5-phospho-beta-D-ribosyl)imidazole-4-carboxamide + fumarate [RHEA:23920]
  N(6)-(1,2-dicarboxyethyl)-AMP = fumarate + AMP [RHEA:16853]
